Pathway: Viral life cycle - HIV-1 - Corynebacterium fournieri
KEGG pathway cfou03250
Organism: Corynebacterium fournieri (Prokaryotes > Bacteria > Actinomycetota > Corynebacterium)
Projected from a reference pathway through KEGG orthologs, so not all of it need apply to this organism.
Class: Genetic Information Processing > Information processing in viruses

Genes:
* ppiA (CFOUR_00145): Peptidyl-prolyl cis-trans isomerase A [K03767; EC 5.2.1.8]
